A KEGG organism pathway
Organism: Anseongella ginsenosidimutans (Prokaryotes > Bacteria > Bacteroidota > Anseongella)
Derived from the reference map by orthology, which does not show that the pathway is active here.

Reactions:
  D-Glucose 1-phosphate => dTDP-glucose. dTTP + D-Glucose 1-phosphate <=> Diphosphate + dTDP-glucose (R02328, EC 2.7.7.24). Catalysed by glucose-1-phosphate thymidylyltransferase: rfbA (FRZ59_07020).
  dTDP-glucose => dTDP-4-oxo-6-deoxy-D-glucose. dTDP-glucose <=> dTDP-4-oxo-6-deoxy-D-glucose + H2O (R06513, EC 4.2.1.46). Catalysed by dTDP-glucose 4,6-dehydratase: FRZ59_18205, rfbB (FRZ59_07015).

This pathway is Acarbose and validamycin biosynthesis - Anseongella ginsenosidimutans.
KEGG pathway agd00525
Class: Metabolism > Biosynthesis of other secondary metabolites
